Cell cycle organisation > organelle division > plastid division > FtsZ ring placement > assembly factor (MinE)
Davidia involucrata, MapMan bin assignment (PLAZA 5.0)

Identifier: 13.6.1.2.3
Parent bin: Cell cycle organisation > organelle division > plastid division > FtsZ ring placement

Genes assigned to this bin (1):
- Dinv34106
